# C.cajan_25702 targets

Organism: Cajanus cajan
Source: PlantRegMap
Method: promoter motif matches that lie in conserved elements or pass the FunTFBS conservation filter

Targets with a functional binding site (FunTFBS) (53):
C.cajan_01365, C.cajan_01537, C.cajan_01641, C.cajan_04886, C.cajan_05252, C.cajan_06151, C.cajan_06172, C.cajan_06501, C.cajan_07667, C.cajan_07758, C.cajan_07809, C.cajan_07824, C.cajan_07832, C.cajan_08282, C.cajan_08308, C.cajan_09523, C.cajan_09974, C.cajan_10161, C.cajan_10758, C.cajan_11984, C.cajan_12575, C.cajan_13135, C.cajan_13196, C.cajan_13694, C.cajan_18536,
C.cajan_18595, C.cajan_18888, C.cajan_19509, C.cajan_20739, C.cajan_21638, C.cajan_22143, C.cajan_22848, C.cajan_22931, C.cajan_23872, C.cajan_23925, C.cajan_24862, C.cajan_25483, C.cajan_27913, C.cajan_29709, C.cajan_30685, C.cajan_31302, C.cajan_31776, C.cajan_31923, C.cajan_32356, C.cajan_34561, C.cajan_34563, C.cajan_35201, C.cajan_36129, C.cajan_36589, C.cajan_36763,
C.cajan_42614, C.cajan_42936, C.cajan_45980

Targets with a motif in a conserved element (455):
C.cajan_04486, C.cajan_06568, C.cajan_27492, C.cajan_24153, C.cajan_24732, C.cajan_35048, C.cajan_29545, C.cajan_39049, C.cajan_39023, C.cajan_12145, C.cajan_27829, C.cajan_25758, C.cajan_19502, C.cajan_19869, C.cajan_10350, C.cajan_34565, C.cajan_03752, C.cajan_31367, C.cajan_25848, C.cajan_23972, C.cajan_11039, C.cajan_01703, C.cajan_38551, C.cajan_07627, C.cajan_18945,
C.cajan_37519, C.cajan_18257, C.cajan_23930, C.cajan_41590, C.cajan_15566, C.cajan_04054, C.cajan_18686, C.cajan_31046, C.cajan_27976, C.cajan_01732, C.cajan_34725, C.cajan_41891, C.cajan_13220, C.cajan_42895, C.cajan_19938, C.cajan_30415, C.cajan_38995, C.cajan_12101, C.cajan_20557, C.cajan_46251, C.cajan_00383, C.cajan_19070, C.cajan_29588, C.cajan_02431, C.cajan_42665,
C.cajan_22970, C.cajan_12898, C.cajan_41571, C.cajan_36226, C.cajan_01841, C.cajan_04682, C.cajan_17652, C.cajan_07817, C.cajan_19605, C.cajan_10842, C.cajan_01638, C.cajan_23696, C.cajan_09648, C.cajan_40906, C.cajan_05681, C.cajan_05330, C.cajan_29450, C.cajan_26463, C.cajan_20578, C.cajan_45831, C.cajan_26444, C.cajan_17017, C.cajan_22283, C.cajan_05116, C.cajan_39518,
C.cajan_00886, C.cajan_03948, C.cajan_33170, C.cajan_08845, C.cajan_31348, C.cajan_04289, C.cajan_12564, C.cajan_11858, C.cajan_39165, C.cajan_07019, C.cajan_04010, C.cajan_05688, C.cajan_33933, C.cajan_28496, C.cajan_23658, C.cajan_31739, C.cajan_05566, C.cajan_29154, C.cajan_21199, C.cajan_19883, C.cajan_23179, C.cajan_18527, C.cajan_00970, C.cajan_30705, C.cajan_19423,
C.cajan_21761, C.cajan_11581, C.cajan_33872, C.cajan_12751, C.cajan_36649, C.cajan_19980, C.cajan_22402, C.cajan_12201, C.cajan_24012, C.cajan_36141, C.cajan_34284, C.cajan_09661, C.cajan_00314, C.cajan_07419, C.cajan_13073, C.cajan_09983, C.cajan_21624, C.cajan_34370, C.cajan_38846, C.cajan_40499, C.cajan_11983, C.cajan_09969, C.cajan_05621, C.cajan_18017, C.cajan_09887,
C.cajan_08457, C.cajan_17842, C.cajan_02869, C.cajan_30673, C.cajan_06988, C.cajan_39705, C.cajan_12062, C.cajan_09628, C.cajan_12307, C.cajan_13129, C.cajan_34838, C.cajan_10049, C.cajan_28069, C.cajan_18984, C.cajan_13826, C.cajan_19369, C.cajan_11730, C.cajan_03612, C.cajan_30262, C.cajan_11257, C.cajan_12506, C.cajan_33045, C.cajan_10480, C.cajan_13276, C.cajan_24983,
C.cajan_09605, C.cajan_20258, C.cajan_08136, C.cajan_12468, C.cajan_10780, C.cajan_05722, C.cajan_42546, C.cajan_00649, C.cajan_26139, C.cajan_09975, C.cajan_21922, C.cajan_04622, C.cajan_08380, C.cajan_01991, C.cajan_20463, C.cajan_06665, C.cajan_48124, C.cajan_26487, C.cajan_01463, C.cajan_29270, C.cajan_16467, C.cajan_33633, C.cajan_14594, C.cajan_10231, C.cajan_05892,
C.cajan_00689, C.cajan_44599, C.cajan_37777, C.cajan_07203, C.cajan_00646, C.cajan_12804, C.cajan_41507, C.cajan_41119, C.cajan_13566, C.cajan_20004, C.cajan_39996, C.cajan_06134, C.cajan_43887, C.cajan_26939, C.cajan_04477, C.cajan_05225, C.cajan_06899, C.cajan_08508, C.cajan_32371, C.cajan_13914, C.cajan_46946, C.cajan_07841, C.cajan_07480, C.cajan_24542, C.cajan_05769,
C.cajan_18627, C.cajan_05026, C.cajan_12995, C.cajan_14619, C.cajan_23447, C.cajan_39982, C.cajan_30818, C.cajan_13770, C.cajan_03668, C.cajan_33012, C.cajan_23231, C.cajan_19990, C.cajan_27263, C.cajan_12795, C.cajan_20001, C.cajan_27990, C.cajan_32902, C.cajan_04811, C.cajan_35461, C.cajan_10930, C.cajan_30807, C.cajan_18998, C.cajan_19970, C.cajan_36280, C.cajan_06401,
C.cajan_08909, C.cajan_31370, C.cajan_29959, C.cajan_18321, C.cajan_43923, C.cajan_33696, C.cajan_37913, C.cajan_01719, C.cajan_05258, C.cajan_44195, C.cajan_32357, C.cajan_10459, C.cajan_09504, C.cajan_45726, C.cajan_24676, C.cajan_10164, C.cajan_04218, C.cajan_31007, C.cajan_48189, C.cajan_11416, C.cajan_29901, C.cajan_22112, C.cajan_24021, C.cajan_17838, C.cajan_06276,
C.cajan_34064, C.cajan_08092, C.cajan_18189, C.cajan_40139, C.cajan_35231, C.cajan_18993, C.cajan_10800, C.cajan_08615, C.cajan_21525, C.cajan_16546, C.cajan_31915, C.cajan_38895, C.cajan_05465, C.cajan_15621, C.cajan_30145, C.cajan_07716, C.cajan_23422, C.cajan_34208, C.cajan_17238, C.cajan_09561, C.cajan_40694, C.cajan_36842, C.cajan_40019, C.cajan_12394, C.cajan_05313,
C.cajan_07027, C.cajan_07798, C.cajan_14813, C.cajan_08283, C.cajan_17582, C.cajan_00224, C.cajan_06131, C.cajan_02480, C.cajan_01517, C.cajan_10077, C.cajan_02905, C.cajan_34911, C.cajan_42637, C.cajan_40030, C.cajan_01858, C.cajan_13649, C.cajan_45241, C.cajan_08518, C.cajan_26211, C.cajan_43096, C.cajan_25138, C.cajan_06187, C.cajan_03571, C.cajan_10449, C.cajan_23296,
C.cajan_26925, C.cajan_18592, C.cajan_19117, C.cajan_16515, C.cajan_25964, C.cajan_29110, C.cajan_07197, C.cajan_25634, C.cajan_32123, C.cajan_40627, C.cajan_23591, C.cajan_35778, C.cajan_16127, C.cajan_09831, C.cajan_29912, C.cajan_00324, C.cajan_25527, C.cajan_22976, C.cajan_11289, C.cajan_37610, C.cajan_23643, C.cajan_11596, C.cajan_08181, C.cajan_17964, C.cajan_40785,
C.cajan_27198, C.cajan_22888, C.cajan_20776, C.cajan_31735, C.cajan_35548, C.cajan_32087, C.cajan_10080, C.cajan_20355, C.cajan_17894, C.cajan_21016, C.cajan_20789, C.cajan_17742, C.cajan_29400, C.cajan_47265, C.cajan_00077, C.cajan_43670, C.cajan_22148, C.cajan_25399, C.cajan_12560, C.cajan_17074, C.cajan_00892, C.cajan_38208, C.cajan_15062, C.cajan_23519, C.cajan_03925,
C.cajan_28731, C.cajan_36319, C.cajan_34476, C.cajan_21976, C.cajan_06666, C.cajan_05383, C.cajan_18755, C.cajan_23857, C.cajan_15578, C.cajan_01864, C.cajan_18685, C.cajan_11510, C.cajan_07184, C.cajan_38423, C.cajan_34347, C.cajan_11409, C.cajan_02647, C.cajan_41316, C.cajan_24653, C.cajan_31049, C.cajan_23039, C.cajan_35997, C.cajan_17439, C.cajan_25445, C.cajan_23104,
C.cajan_14769, C.cajan_34677, C.cajan_17862, C.cajan_37142, C.cajan_11102, C.cajan_19284, C.cajan_04367, C.cajan_20664, C.cajan_37712, C.cajan_35806, C.cajan_17705, C.cajan_37676, C.cajan_42074, C.cajan_05541, C.cajan_19095, C.cajan_28170, C.cajan_07055, C.cajan_46489, C.cajan_30396, C.cajan_04229, C.cajan_00942, C.cajan_19958, C.cajan_24735, C.cajan_30133, C.cajan_19909,
C.cajan_21062, C.cajan_39463, C.cajan_15500, C.cajan_16323, C.cajan_31137, C.cajan_13529, C.cajan_03705, C.cajan_26823, C.cajan_10813, C.cajan_00611, C.cajan_28809, C.cajan_38029, C.cajan_34153, C.cajan_20513, C.cajan_36651, C.cajan_43060, C.cajan_08139, C.cajan_25146, C.cajan_21977, C.cajan_28031, C.cajan_25602, C.cajan_30005, C.cajan_12744, C.cajan_30174, C.cajan_02595,
C.cajan_14659, C.cajan_34724, C.cajan_07952, C.cajan_20566, C.cajan_20340, C.cajan_31078, C.cajan_28794, C.cajan_13133, C.cajan_40231, C.cajan_30084, C.cajan_30643, C.cajan_12625, C.cajan_04099, C.cajan_39349, C.cajan_20512, C.cajan_22488, C.cajan_31360, C.cajan_24880, C.cajan_19144, C.cajan_37364, C.cajan_04313, C.cajan_07588, C.cajan_18211, C.cajan_38964, C.cajan_09279,
C.cajan_24531, C.cajan_12790, C.cajan_25843, C.cajan_03521, C.cajan_38730
